# Propanoate metabolism - Serratia rubidaea
KEGG pathway srz00640
Organism: Serratia rubidaea (Prokaryotes > Bacteria > Enterobacteria > Serratia)
Derived from the reference map by orthology, which does not show that the pathway is active here.
Class: Metabolism > Carbohydrate metabolism

Reactions:
Propenoyl-CoA <=> 3-Hydroxypropionyl-CoA. 3-Hydroxypropionyl-CoA <=> Propenoyl-CoA + H2O (R03045, EC 4.2.1.17). Catalysed by enoyl-CoA hydratase: AXX16_2187; 3-hydroxyacyl-CoA dehydrogenase / enoyl-CoA hydratase / 3-hydroxybutyryl-CoA epimerase: AXX16_1906; 3-hydroxyacyl-CoA dehydrogenase / enoyl-CoA hydratase / 3-hydroxybutyryl-CoA epimerase / enoyl-CoA isomerase: AXX16_0289.
3-Oxopropanoate => Acetyl-CoA. 3-Oxopropanoate + CoA + NAD+ <=> Acetyl-CoA + CO2 + NADH + H+ (R00705, EC 1.2.1.18, 1.2.1.27). Catalysed by malonate-semialdehyde dehydrogenase (acetylating) / methylmalonate-semialdehyde dehydrogenase: AXX16_0755.
3-Oxopropanoate => Acetyl-CoA. 3-Oxopropanoate + CoA + NADP+ <=> Acetyl-CoA + CO2 + NADPH + H+ (R00706, EC 1.2.1.18). Catalysed by malonate-semialdehyde dehydrogenase (acetylating) / methylmalonate-semialdehyde dehydrogenase: AXX16_0755.
(Z)-But-2-ene-1,2,3-tricarboxylate <=> (2S,3R)-3-Hydroxybutane-1,2,3-tricarboxylate. (2S,3R)-3-Hydroxybutane-1,2,3-tricarboxylate <=> (Z)-But-2-ene-1,2,3-tricarboxylate + H2O (R04425, EC 4.2.1.99). Catalysed by aconitate hydratase 2 / 2-methylisocitrate dehydratase: AXX16_1342; aconitate hydratase A / 2-methylisocitrate dehydratase: AXX16_2721.
(2S,3R)-3-Hydroxybutane-1,2,3-tricarboxylate <=> Succinate. (2S,3R)-3-Hydroxybutane-1,2,3-tricarboxylate <=> Pyruvate + Succinate (R00409, EC 4.1.3.30). Catalysed by isocitrate/methylisocitrate lyase: AXX16_0916.
Propanoyl-CoA <=> Propionyladenylate. Propionyladenylate + CoA <=> AMP + Propanoyl-CoA (R00926, EC 6.2.1.1). Catalysed by acetyl-CoA synthetase: AXX16_0241.
Propionyladenylate <=> Propanoate. ATP + Propanoate <=> Diphosphate + Propionyladenylate (R01354, EC 6.2.1.1). Catalysed by acetyl-CoA synthetase: AXX16_0241.
Propanoyl phosphate <=> Propanoyl-CoA. Propanoyl-CoA + Orthophosphate <=> Propanoyl phosphate + CoA (R00921, EC 2.3.1.8). Catalysed by phosphate acetyltransferase: AXX16_1967; putative phosphotransacetylase: AXX16_0072.
2-Oxobutanoate <=> Propanoyl-CoA. 2-Oxobutanoate + CoA <=> Propanoyl-CoA + Formate (R06987, EC 2.3.1.54). Catalysed by formate C-acetyltransferase: AXX16_3492.
Enzyme N6-(dihydrolipoyl)lysine => Enzyme N6-(lipoyl)lysine. Enzyme N6-(dihydrolipoyl)lysine + NAD+ <=> Enzyme N6-(lipoyl)lysine + NADH + H+ (R07618, EC 1.8.1.4). Catalysed by dihydrolipoyl dehydrogenase: AXX16_1340.
Propanoate <=> Propanoyl phosphate. ATP + Propanoate <=> ADP + Propanoyl phosphate (R01353, EC 2.7.2.1). Catalysed by acetate kinase: AXX16_1968.
Propenoyl-CoA => Propanoyl-CoA. Propanoyl-CoA + NADP+ <=> Propenoyl-CoA + NADPH + H+ (R00919, EC 1.3.1.-). Catalysed by acrylyl-CoA reductase (NADPH): AXX16_1004.
beta-Alanine <=> 3-Oxopropanoate. beta-Alanine + 2-Oxoglutarate <=> 3-Oxopropanoate + L-Glutamate (R00908, EC 2.6.1.19). Catalysed by 4-aminobutyrate aminotransferase: AXX16_1109.
Acetyl-CoA => Malonyl-CoA. ATP + Acetyl-CoA + HCO3- <=> ADP + Orthophosphate + Malonyl-CoA (R00742, EC 6.4.1.2). Catalysed by acetyl-CoA carboxylase, biotin carboxylase subunit: AXX16_0999; acetyl-CoA carboxylase carboxyl transferase subunit alpha: AXX16_1562; acetyl-CoA carboxylase carboxyl transferase subunit beta: AXX16_1943; acetyl-CoA carboxylase biotin carboxyl carrier protein: AXX16_1000.
(S)-Methylmalonate semialdehyde => Propanoyl-CoA. (S)-Methylmalonate semialdehyde + CoA + NAD+ <=> Propanoyl-CoA + CO2 + NADH + H+ (R00935, EC 1.2.1.27). Catalysed by malonate-semialdehyde dehydrogenase (acetylating) / methylmalonate-semialdehyde dehydrogenase: AXX16_0755.
Succinate <=> Succinyl-CoA. ATP + Succinate + CoA <=> ADP + Orthophosphate + Succinyl-CoA (R00405, EC 6.2.1.5). Catalysed by succinyl-CoA synthetase alpha subunit: AXX16_3906; succinyl-CoA synthetase beta subunit: AXX16_3907.
Glycerone phosphate => Methylglyoxal. Glycerone phosphate <=> Methylglyoxal + Orthophosphate (R01016, EC 4.2.3.3). Catalysed by methylglyoxal synthase: AXX16_3432.
Methylglyoxal => Hydroxyacetone. Methylglyoxal + NADPH + H+ <=> Hydroxyacetone + NADP+ (R02528, EC 1.1.1.-). Catalysed by NADP-dependent alcohol dehydrogenase: AXX16_1163.
